A KEGG organism pathway
Organism: Thermosulfuriphilus ammonigenes (Prokaryotes > Bacteria > Thermodesulfobacteriota > Thermosulfuriphilus)
Genes are placed on KEGG's reference pathway by orthology. The organism may not use every step.

Genes
- trpE (G4V39_08675): anthranilate synthase component I [K01657; EC 4.1.3.27]
- G4V39_01295: ABC transporter substrate-binding protein [K01999]
- G4V39_01710: ABC transporter substrate-binding protein [K01999]
- G4V39_06890: ABC transporter substrate-binding protein [K01999]
- G4V39_08100: ABC transporter substrate-binding protein [K01999]
- G4V39_01300: branched-chain amino acid ABC transporter permease [K01997]
- G4V39_09875: branched-chain amino acid ABC transporter permease [K01997]
- G4V39_01305: branched-chain amino acid ABC transporter permease [K01998]
- G4V39_09870: branched-chain amino acid ABC transporter permease [K01998]
- G4V39_01310: ABC transporter ATP-binding protein [K01995]
- G4V39_09865: ABC transporter ATP-binding protein [K01995]
- G4V39_01315: ABC transporter ATP-binding protein [K01996]
- G4V39_09295: N-acyl homoserine lactonase family protein [K13075; EC 3.1.1.81]
- G4V39_10870: N-acyl homoserine lactonase family protein [K13075; EC 3.1.1.81]
- G4V39_04890: long-chain fatty acid--CoA ligase [K01897; EC 6.2.1.3]
- ribD (G4V39_01090): bifunctional diaminohydroxyphosphoribosylaminopyrimidine deaminase/5-amino-6-(5-phosphoribosylamino)uracil reductase RibD [K11752; EC 3.5.4.26, 1.1.1.193]
- G4V39_02050: efflux transporter outer membrane subunit [K18139]
- G4V39_10710: peptide-binding protein [K02035]
- G4V39_07335: ABC transporter permease [K02033]
- G4V39_07330: ABC transporter permease [K02034]
- G4V39_10720: ABC transporter ATP-binding protein [K02031]
- yidC (G4V39_07840): membrane protein insertase YidC [K03217]
- secD (G4V39_02665): protein translocase subunit SecD [K12257]
- secE (G4V39_03210): preprotein translocase subunit SecE [K03073]
- secG (G4V39_05400): preprotein translocase subunit SecG [K03075]
- secY (G4V39_03045): preprotein translocase subunit SecY [K03076]
- yajC (G4V39_02190): preprotein translocase subunit YajC [K03210]
- secA (G4V39_06320): preprotein translocase subunit SecA [K03070; EC 7.4.2.8]
- ftsY (G4V39_00325): signal recognition particle-docking protein FtsY [K03110]
- ffh (G4V39_09205): signal recognition particle protein [K03106; EC 3.6.5.4]
- G4V39_00085: response regulator transcription factor [K07692]

The pathway described above: Quorum sensing - Thermosulfuriphilus ammonigenes
KEGG pathway tav02024
Class: Cellular Processes > Cellular community - prokaryotes
